A KEGG organism pathway
Organism: Candidatus Desulforudis audaxviator (Prokaryotes > Bacteria > Clostridia > Desulforudis)
Genes are placed on KEGG's reference pathway by orthology. The organism may not use every step.

Genes
* Daud_0993: hypothetical protein [K02456]
* Daud_1356: protein-export membrane protein SecD [K03072]
* Daud_1355: protein-export membrane protein SecF [K03074]
* Daud_0209: preprotein translocase, SecE subunit [K03073]
* Daud_0307: preprotein translocase, SecG subunit [K03075]
* Daud_0245: preprotein translocase, SecY subunit [K03076]
* Daud_1358: preprotein translocase, YajC subunit [K03210]
* Daud_2235: 60 kDa inner membrane insertion protein [K03217]
* Daud_2080: preprotein translocase, SecA subunit [K03070; EC 7.4.2.8]
* Daud_0646: signal recognition particle-docking protein FtsY [K03110]
* Daud_0655: signal recognition particle protein [K03106; EC 3.6.5.4]
* Daud_1117: sec-independent translocation protein mttA/Hcf106 [K03116]
* Daud_1118: twin-arginine translocation protein, TatA/E family subunit [K03116]
* Daud_1119: twin-arginine translocation protein, TatA/E family subunit [K03116]
* Daud_1120: Sec-independent protein translocase, TatC subunit [K03118]
* Daud_0815: TRAG family protein

Name of this pathway: Bacterial secretion system - Candidatus Desulforudis audaxviator
KEGG pathway dau03070
Class: Environmental Information Processing > Membrane transport
